DNA replication - Tenacibaculum mesophilum
KEGG pathway tmp03030
Organism: Tenacibaculum mesophilum (Prokaryotes > Bacteria > Bacteroidota > Tenacibaculum)
Genes are placed on KEGG's reference pathway by orthology. The organism may not use every step.
Only part of this genome's gene assignments is listed here.
Class: Genetic Information Processing > Replication and repair

Genes
ligA (F9Y86_13390): NAD-dependent DNA ligase LigA [K01972; EC 6.5.1.2]
dnaB (F9Y86_00755): replicative DNA helicase [K02314; EC 5.6.2.3]
dnaG (F9Y86_10415): DNA primase [K02316; EC 2.7.7.101]
polA (F9Y86_07000): DNA polymerase I [K02335; EC 2.7.7.7]
dnaE (F9Y86_05865): DNA polymerase III subunit alpha [K02337; EC 2.7.7.7]
dnaN (F9Y86_02215): DNA polymerase III subunit beta [K02338; EC 2.7.7.7]
holA (F9Y86_13290): DNA polymerase III subunit delta [K02340; EC 2.7.7.7]
F9Y86_08180: DNA polymerase III subunit delta' [K02341; EC 2.7.7.7]
F9Y86_00640: DNA polymerase III subunit epsilon [K02342; EC 2.7.7.7]
F9Y86_02335: 3'-5' exonuclease [K02342; EC 2.7.7.7]
dnaX (F9Y86_14600): DNA polymerase III subunit gamma/tau [K02343; EC 2.7.7.7]
ssb (F9Y86_06595): single-strand DNA-binding protein [K03111]
ssb (F9Y86_08075): single-strand DNA-binding protein [K03111]
F9Y86_06650: ribonuclease H [K03469; EC 3.1.26.4]
F9Y86_05830: ribonuclease HII [K03470; EC 3.1.26.4]
